Organism: Rouxiella badensis. Proteins placed by automatic annotation (unreviewed entries).

Sub-pathway: acetyl-CoA from acetate
Step 1 of 2: acetate kinase (EC 2.7.2.1). Genes: ackA (BS640_16085, A0A1X0WCK2)
  acetate + ATP = acetyl phosphate + ADP [RHEA:11352]
Step 2 of 2: phosphate acetyltransferase (EC 2.3.1.8). Genes: BS640_16080 (A0A1X0WCI3)
  acetyl-CoA + phosphate = acetyl phosphate + CoA [RHEA:19521]

Pathway: acetyl-CoA biosynthesis (metabolic intermediate biosynthesis) in Rouxiella badensis.
